EMBL GEMs Streptococcus pseudoporcinus LQ 940 04: Oxidative Phosphorylation
Organism: Streptococcus pseudoporcinus LQ 940 04
10 reactions and 7 genes.
The model file names no subsystems; reactions are grouped by the subsystem or pathway that their identifiers have in BiGG, VMH, KEGG or MetaCyc, so a group may be only a fragment of its pathway.

- ATP [cytosol] + H2O [cytosol] + Calcium [extracellular space] -> ADP [cytosol] + Calcium [cytosol] + H+ [cytosol] + Phosphate [cytosol]. Calcium transport via ABC system (EC 3.6.3.8), encoded by EL147_RS09560 [WP_007892767_1].
- Glycerol 3-phosphate + Ubiquinone-8 -> Dihydroxyacetone phosphate + Ubiquinol-8 in the cytosol. Glycerol-3-phosphate dehydrogenase (ubiquinone-8), encoded by glpO [WP_007894567_1].
- Glycerol 3-phosphate + Menaquinone 8 -> Dihydroxyacetone phosphate + Menaquinol 8 in the cytosol. Glycerol-3-phosphate dehydrogenase (menaquinone-8), encoded by glpO [WP_007894567_1].
- H2O + Pyruvate + Ubiquinone-8 -> Acetate + CO2 + Ubiquinol-8 in the cytosol. Pyruvate oxidase, encoded by spxB [WP_007893399_1].
- H+ + NADPH + Oxidized thioredoxin -> NADP+ + Reduced thioredoxin in the cytosol. Thioredoxin reductase (NADPH) (EC 1.8.1.9), encoded by ahpF [WP_007893735_1] or trxB [WP_007894481_1] or EL147_RS05260 [WP_007895267_1] or EL147_RS10215 [WP_037598844_1].
- 2-Demethylmenaquinol 8 [cytosol] + Dimethyl sulfoxide [extracellular space] -> 2-Demethylmenaquinone 8 [cytosol] + Dimethyl sulfide [extracellular space] + H2O [extracellular space]. Dimethyl sulfoxide reductase (Demethylmenaquinol 8), no gene assigned.
- 2-Demethylmenaquinone 8 + Glycerol 3-phosphate -> 2-Demethylmenaquinol 8 + Dihydroxyacetone phosphate in the cytosol. Glycerol-3-phosphate dehydrogenase (demethylmenaquinone-8) (EC 1.1.99.5), encoded by glpO [WP_007894567_1].
- 2-Demethylmenaquinol 8 [cytosol] + Tetrathionate [periplasm] -> 2-Demethylmenaquinone 8 [cytosol] + 2 H+ [periplasm] + 2 Thiosulfate [periplasm]. Tetrathionate Dehydrogenase Demethylmenaquinol 8 periplasm, no gene assigned.
- Ubiquinol-8 [cytosol] + 2 H+ [periplasm] + Thiosulfate [periplasm] -> 2 H+ [cytosol] + Ubiquinone-8 [cytosol] + Hydrogen sulfide [periplasm] + Sulfite [periplasm]. Thiosulfate Dehydrogenase ubiquinone 8  periplasm, no gene assigned.
- 2-Demethylmenaquinol 8 [cytosol] + H+ [extracellular space] + Trimethylamine N-oxide [extracellular space] -> 2-Demethylmenaquinone 8 [cytosol] + H2O [extracellular space] + Trimethylamine [extracellular space]. Trimethylamine N-oxide reductase (demethylmenaquinol 8), no gene assigned.